Organism: Mus musculus (translated from human by orthology)
Evidence: text mining, prediction, high-throughput screens or automatic expansion of pathway diagrams; not curated as such by hand

Text-mined or predicted regulation:
- Spi1 (Transcription factor PU.1) induces transcription of [this gene product] [ExTRI; PMID 22832356]
- Transcription factors without a cited paper, each regulates transcription of [this gene product]: Cebpa, Ctcf, Egr1, Esr1, Fos, Foxa1, Gata3, Sox2, Stat1, Tp53 [PAZAR, DoRothEA confidence D]; Tfap2c [JASPAR, PAZAR, DoRothEA confidence C]

Target: Ppm1e
Identifier: Q80TL0
Protein name: Protein phosphatase 1E